Sulfate activation for sulfonation

Organism: Brassica napus
Source: Plant Reactome R-BNA-1119529; GO: 3'-phosphoadenosine 5'-phosphosulfate biosynthetic process (GO:0050428)

Inferred computationally, by protein orthology, from the curated rice pathway; names of forms and residue numbers follow that pathway's proteins.

Parent pathway: Inorganic nutrients metabolism

Steps:

Step 1: sulfate+ATP->diphosphate+adenosine 5'-phosphosulfate
Inputs: ATP + SO4(2-)
Outputs: APS + diphosphate
Takes place in: plastid stroma
Catalysed by: sulfate adenylyltransferase, sulfate adenylyltransferase (ATP) activity (EC 2.7.7.4)
Where:
  SO4(2-) = sulfate
  APS = 5'-adenylyl sulfate(2-)
  sulfate adenylyltransferase = any of Homologues of sulfate adenylyltransferase (LOC_OS03G53230.1), Homologues of sulfate adenylyltransferase (LOC_OS04G02050.1)
  Homologues of sulfate adenylyltransferase (LOC_OS03G53230.1) = any of GSBRNA2T00043603001, LOC106410303, GSBRNA2T00158112001, LOC106439617, GSBRNA2T00048447001, LOC125580778, LOC111214198
  Homologues of sulfate adenylyltransferase (LOC_OS04G02050.1) = any of LOC106440752, LOC106347063, LOC106433181

Genes (10): GSBRNA2T00043603001, GSBRNA2T00048447001, GSBRNA2T00158112001, LOC106347063, LOC106410303, LOC106433181, LOC106439617, LOC106440752, LOC111214198, LOC125580778